Nucleotide Salvage Pathway in Aequorivita capsosiphonis DSM 23843
Subsystem of EMBL GEMs Aequorivita capsosiphonis DSM 23843, a genome-scale metabolic model of Aequorivita capsosiphonis DSM 23843. It holds 92 reactions and 43 genes.
The model file names no subsystems; reactions are grouped by the subsystem or pathway that their identifiers have in BiGG, VMH, KEGG or MetaCyc, so a group may be only a fragment of its pathway.

reaction | equation | compartment | EC | gene rule | PMID
ADK1: Adenylate kinase | AMP + ATP ⇌ 2 ADP | cytosol | 2.7.4.3 | WP_026450347.1 | -
ADK3: Adentylate kinase (GTP) | AMP + GTP ⇌ ADP + GDP | cytosol | 2.7.4.4 | WP_026450347.1 or WP_026450992.1 | -
AP4AS: Ap4A synthetase | 2 ATP + H+ → P1,P4-Bis(5'-adenosyl) tetraphosphate + Diphosphate | cytosol | 2.7.7 | WP_026450278.1 | -
AP4AH: Ap4A hydrolase | P1,P4-Bis(5'-adenosyl) tetraphosphate + H2O → 2 ADP + 2 H+ | cytosol | 3.6.1.41 | - | -
ATPHs: ATP amine hydrolysis (spontaneous) | ATP + H+ + H2O → ITP + Ammonium | cytosol | 3.5.4.18 | none (spontaneous) | -
ADK4: Adentylate kinase (ITP) | AMP + ITP ⇌ ADP + IDP | cytosol | - | WP_026450347.1 | -
NTP10: Nucleoside-triphosphatase (ITP) | H2O + ITP → H+ + IDP + Phosphate | cytosol | 3.6.1.5 | WP_026452540.1 | -
NTPP9: Nucleoside triphosphate pyrophosphorylase (itp) | H2O + ITP → H+ + IMP + Diphosphate | cytosol | 3.6.1.8 | WP_026451616.1 or WP_026451915.1 | -
NTD11: 5'-nucleotidase (IMP) | H2O + IMP → Inosine + Phosphate | cytosol | 3.1.3.5 | WP_026450477.1 | -
PUNP5: Purine-nucleoside phosphorylase (Inosine) | Inosine + Phosphate ⇌ Hypoxanthine + Alpha-D-Ribose 1-phosphate | cytosol | 2.4.2.15 | WP_026450368.1 or WP_026452436.1 | -
PUNP6: Purine-nucleoside phosphorylase (Deoxyinosine) | Deoxyinosine + Phosphate ⇌ 2-Deoxy-D-ribose 1-phosphate + Hypoxanthine | cytosol | 2.4.2.4 | WP_026450368.1 or WP_026452436.1 | -
DURIPP: Deoxyuridine phosphorylase | Deoxyuridine + Phosphate ⇌ 2-Deoxy-D-ribose 1-phosphate + Uracil | cytosol | 2.4.2.4 | WP_026450368.1 | -
PUNP2: Purine-nucleoside phosphorylase (Deoxyadenosine) | Deoxyadenosine + Phosphate ⇌ 2-Deoxy-D-ribose 1-phosphate + Adenine | cytosol | 2.4.2.1 | WP_026450368.1 or WP_026452436.1 | -
PUNP4: Purine-nucleoside phosphorylase (Deoxyguanosine) | Deoxyguanosine + Phosphate ⇌ 2-Deoxy-D-ribose 1-phosphate + Guanine | cytosol | 2.4.2.4 | WP_026450368.1 or WP_026452436.1 | -
GUAD: Guanine deaminase | Guanine + H+ + H2O → Ammonium + Xanthine | cytosol | 3.5.4.3 | WP_026449800.1 | -
PUNP7: Purine-nucleoside phosphorylase (Xanthosine) | Phosphate + Xanthosine ⇌ Alpha-D-Ribose 1-phosphate + Xanthine | cytosol | 2.4.2.1 | WP_026450368.1 or WP_026452436.1 | -
PUNP1: Purine-nucleoside phosphorylase (Adenosine) | Adenosine + Phosphate ⇌ Adenine + Alpha-D-Ribose 1-phosphate | cytosol | 2.4.2.1 | WP_026450368.1 or WP_026452436.1 | -
ADPT: Adenine phosphoribosyltransferase | Adenine + 5-Phospho-alpha-D-ribose 1-diphosphate → AMP + Diphosphate | cytosol | 2.4.2.8 | WP_026450627.1 | -
PUNP3: Purine-nucleoside phosphorylase (Guanosine) | Guanosine + Phosphate ⇌ Guanine + Alpha-D-Ribose 1-phosphate | cytosol | 2.4.2.15 | WP_026450368.1 or WP_026452436.1 | -
GUAPRT: Guanine phosphoribosyltransferase | Guanine + 5-Phospho-alpha-D-ribose 1-diphosphate → GMP + Diphosphate | cytosol | 2.4.2.8 | WP_026450627.1 | -
GK1: Guanylate kinase (GMP:ATP) | ATP + GMP ⇌ ADP + GDP | cytosol | 2.7.4.8 | WP_026450992.1 | -
NTD9: 5'-nucleotidase (GMP) | GMP + H2O → Guanosine + Phosphate | cytosol | 3.1.3.5 | WP_026450477.1 | -
PYNP2r: Pyrimidine-nucleoside phosphorylase (uracil) | Phosphate + Uridine ⇌ Alpha-D-Ribose 1-phosphate + Uracil | cytosol | 2.4.2.3 | WP_026449884.1 | -
DURADx: Dihydrouracil dehydrogenase (NAD) | 5,6-dihydrouracil + NAD+ ⇌ H+ + NADH + Uracil | cytosol | 1.3.1.1 | - | -
UPPRT: Uracil phosphoribosyltransferase | 5-Phospho-alpha-D-ribose 1-diphosphate + Uracil → Diphosphate + UMP | cytosol | 2.4.2.9 | WP_026450052.1 or WP_026450769.1 or WP_026451584.1 | -
NTD2: 5'-nucleotidase (UMP) | H2O + UMP → Phosphate + Uridine | cytosol | 3.1.3.5 | WP_026450477.1 or WP_026452580.1 | -
URIK1: Uridine kinase  ATPUridine | ATP + Uridine → ADP + H+ + UMP | cytosol | 2.7.1.48 | WP_026449760.1 | -
UMPK: UMP kinase | ATP + UMP ⇌ ADP + UDP | cytosol | 2.7.4.4 | WP_026450932.1 or WP_026451096.1 or WP_026452028.1 | -
URIK2: Uridine kinase (GTP:Uridine) | GTP + Uridine → GDP + H+ + UMP | cytosol | 2.7.1.48 | WP_026449760.1 | -
XPPT: Xanthine phosphoribosyltransferase | 5-Phospho-alpha-D-ribose 1-diphosphate + Xanthine → Diphosphate + Xanthosine 5'-phosphate | cytosol | 2.4.2.8 | - | -
NTD10: 5'-nucleotidase (XMP) | H2O + Xanthosine 5'-phosphate → Phosphate + Xanthosine | cytosol | 3.1.3.5 | WP_026450477.1 | -
CSND: Cytosine deaminase | Cytosine + H+ + H2O → Ammonium + Uracil | cytosol | 3.5.4.1 | WP_026450920.1 or WP_026452668.1 | -
CYTK1: Cytidylate kinase (CMP) | ATP + CMP ⇌ ADP + CDP | cytosol | 2.7.4.25 | WP_026451096.1 or WP_026452028.1 | -
NDPK3: Nucleoside-diphosphate kinase (ATP:CDP) | ATP + CDP ⇌ ADP + CTP | cytosol | 2.7.4.6 | WP_026449774.1 | -
NTP5: Nucleoside-triphosphatase (CTP) | CTP + H2O → CDP + H+ + Phosphate | cytosol | 3.6.1.5 | WP_026452540.1 | -
PYK4: Pyruvate kinase(4) | CDP + H+ + Phosphoenolpyruvate → CTP + Pyruvate | cytosol | 2.7.1.40 | WP_026452125.1 | -
NTPP4: Nucleoside triphosphate pyrophosphorylase (ctp) | CTP + H2O → CMP + H+ + Diphosphate | cytosol | 3.6.1.8 | WP_026451616.1 | -
RNTR3: Ribonucleoside triphosphate reductase  CTP | CTP + Reduced thioredoxin → DCTP + H2O + Oxidized thioredoxin | cytosol | 1.17.4.2 | WP_026450330.1 | -
NDPK7: Nucleoside-diphosphate kinase (ATP:dCDP) | ATP + DCDP ⇌ ADP + DCTP | cytosol | 2.7.4.6 | WP_026449774.1 | -
NTPP3: Nucleoside triphosphate pyrophosphorylase (dctp) | DCTP + H2O → DCMP + H+ + Diphosphate | cytosol | 3.6.1.65 | WP_026451616.1 | -
CYTK2: Cytidylate kinase (dCMP) | ATP + DCMP ⇌ ADP + DCDP | cytosol | 2.7.4.25 | WP_026452028.1 | -
NTD3: 5'-nucleotidase (dCMP) | DCMP + H2O → Deoxycytidine + Phosphate | cytosol | 3.1.3.89 | WP_026450477.1 | -
DCYTD: Deoxycytidine deaminase | Deoxycytidine + H+ + H2O → Deoxyuridine + Ammonium | cytosol | 3.5.4.5 | WP_026450304.1 | -
DURIK1: Deoxyuridine kinase (ATP:Deoxyuridine) | ATP + Deoxyuridine → ADP + DUMP + H+ | cytosol | 2.7.1.21 | WP_026451001.1 | -
NTD1: 5'-nucleotidase (dUMP) | DUMP + H2O → Deoxyuridine + Phosphate | cytosol | 3.1.3.89 | WP_026450477.1 or WP_026452580.1 | -
TMDS: Thymidylate synthase | DUMP + 5,10-Methylenetetrahydrofolate → 7,8-Dihydrofolate + DTMP | cytosol | 2.1.1.45 | WP_026450262.1 or WP_026451252.1 | -
DTMPK: DTMP kinase | ATP + DTMP ⇌ ADP + DTDP | cytosol | 2.7.4.9 | - | -
NDPK4: Nucleoside-diphosphate kinase (ATP:dTDP) | ATP + DTDP ⇌ ADP + DTTP | cytosol | 2.7.4.6 | WP_026449774.1 | -
NTPP7: Nucleoside triphosphate pyrophosphorylase (dttp) | DTTP + H2O → DTMP + H+ + Diphosphate | cytosol | 3.6.1.19 | WP_026451616.1 | -
NTD5: 5'-nucleotidase (dTMP) | DTMP + H2O → Phosphate + Thymidine | cytosol | 3.1.3.89 | WP_026450477.1 or WP_026452580.1 | -
TMDK1: Thymidine kinase (ATP:thymidine) | ATP + Thymidine → ADP + DTMP + H+ | cytosol | 2.7.1.21 | WP_026451001.1 | -
URIDK2r: Uridylate kinase (dUMP) | ATP + DUMP ⇌ ADP + DUDP | cytosol | 2.7.4.9 | WP_026452028.1 | -
NDPK6: Nucleoside-diphosphate kinase (ATP:dUDP) | ATP + DUDP ⇌ ADP + DUTP | cytosol | 2.7.4.6 | WP_026449774.1 | -
DUTPDP: DUTP diphosphatase | DUTP + H2O → DUMP + H+ + Diphosphate | cytosol | 3.6.1.23 | WP_026451164.1 or WP_026451616.1 | -
RNDR3: Ribonucleoside-diphosphate reductase (CDP) | CDP + Reduced thioredoxin → DCDP + H2O + Oxidized thioredoxin | cytosol | 1.17.4.1 | WP_026450461.1 or WP_026450879.1 or WP_026451277.1 | -
DGUNC: Diguanylate cyclase | 2 GTP → 2 Diphosphate + Cyclic diguanosine monophosphate | cytosol | - | WP_026449823.1 or WP_026451070.1 or WP_026452430.1 or WP_026452638.1 or WP_084426541.1 | -
GTPHs: GTP amine hydrolysis (spontaneous) | GTP + H+ + H2O → Ammonium + XTP | cytosol | - | none (spontaneous) | -
NTPP11: Nucleoside triphosphate pyrophosphorylase (xtp) | H2O + XTP → H+ + Diphosphate + Xanthosine 5'-phosphate | cytosol | 3.6.1.66 | WP_026451915.1 | -
LDGUNPD: Linear diguanylate phosphodiesterase | H2O + 5-Phosphoguanylyl(3->5)guanosine → 2 GMP + H+ | cytosol | - | - | -
NDPK1: Nucleoside-diphosphate kinase (ATP:GDP) | ATP + GDP ⇌ ADP + GTP | cytosol | 2.7.4.6 | WP_026449774.1 | -
NDPK2: Nucleoside-diphosphate kinase (ATP:UDP) | ATP + UDP ⇌ ADP + UTP | cytosol | 2.7.4.6 | WP_026449774.1 | -
NTPP8: Nucleoside triphosphate pyrophosphorylase (utp) | H2O + UTP → H+ + Diphosphate + UMP | cytosol | 3.6.1.8 | WP_026451616.1 | -
RNTR4: Ribonucleoside triphosphate reductase  UTP | Reduced thioredoxin + UTP → DUTP + H2O + Oxidized thioredoxin | cytosol | 1.17.4.2 | WP_026450330.1 | -
NNATr: Nicotinate-nucleotide adenylyltransferase | ATP + H+ + Nicotinate D-ribonucleotide ⇌ Deamino-NAD+ + Diphosphate | cytosol | 2.7.7.18 | WP_026450993.1 | -
NTD4: 5'-nucleotidase (CMP) | CMP + H2O → Cytidine + Phosphate | cytosol | 3.1.3.91 | WP_026450477.1 | -
CYTD: Cytidine deaminase | Cytidine + H+ + H2O → Ammonium + Uridine | cytosol | 3.5.4.5 | WP_026450304.1 | -
CYTDK1: ATP:cytidine 5'-phosphotransferase | ATP + Cytidine → ADP + CMP + H+ | cytosol | 2.7.1.48 | WP_026449760.1 | -
CYTDK2: Cytidine kinase (GTP) | Cytidine + GTP → CMP + GDP + H+ | cytosol | 2.7.1.48 | WP_026449760.1 | -
NTD7: 5'-nucleotidase (AMP) | AMP + H2O → Adenosine + Phosphate | cytosol | 3.1.3.5 | WP_026450477.1 | -
ADNK1: Adenosine kinase | Adenosine + ATP → ADP + AMP + H+ | cytosol | 2.7.1.74 | WP_026450347.1 or WP_026452132.1 or WP_026452475.1 | -
NTP3: Nucleoside-triphosphatase (GTP) | GTP + H2O → GDP + H+ + Phosphate | cytosol | 3.6.5.6 | WP_026452540.1 | -
NTPP2: Nucleoside triphosphate pyrophosphorylase (gtp) | GTP + H2O → GMP + H+ + Diphosphate | cytosol | 3.6.1.8 | WP_026450609.1 or WP_026451616.1 | -
NTPP6: Nucleoside triphosphate pyrophosphorylase (atp) | ATP + H2O → AMP + H+ + Diphosphate | cytosol | 3.6.1.8 | WP_026451616.1 | -
PYK2: Pyruvate kinase(2) | H+ + Phosphoenolpyruvate + UDP → Pyruvate + UTP | cytosol | 2.7.1.40 | WP_026452125.1 | -
PYK3: Pyruvate kinase(3) | GDP + H+ + Phosphoenolpyruvate → GTP + Pyruvate | cytosol | 2.7.1.40 | WP_026452125.1 | -
RNDR1: Ribonucleoside-diphosphate reductase (ADP) | ADP + Reduced thioredoxin → DADP + H2O + Oxidized thioredoxin | cytosol | 1.17.4.1 | WP_026450461.1 or WP_026450879.1 or WP_026451277.1 | -
DADK: Deoxyadenylate kinase | ATP + DAMP ⇌ ADP + DADP | cytosol | 2.7.4.3 | WP_026450347.1 | -
NDPK8: Nucleoside-diphosphate kinase (ATP:dADP) | ATP + DADP ⇌ ADP + DATP | cytosol | 2.7.4.6 | WP_026449774.1 | -
DATPHs: DATP amine hydrolysis (spontaneous) | DATP + H+ + H2O → DITP + Ammonium | cytosol | - | none (spontaneous) | -
NTPP10: Nucleoside triphosphate pyrophosphorylase (ditp) | DITP + H2O → DIMP + H+ + Diphosphate | cytosol | 3.6.1.66 | WP_026451616.1 or WP_026451915.1 | -
NTD12: 5'-nucleotidase (dIMP) | DIMP + H2O → Deoxyinosine + Phosphate | cytosol | - | WP_026450477.1 | -
NTPP5: Nucleoside triphosphate pyrophosphorylase (datp) | DATP + H2O → DAMP + H+ + Diphosphate | cytosol | 3.6.1.19 | WP_026451616.1 | -
NTD6: 5'-nucleotidase (dAMP) | DAMP + H2O → Deoxyadenosine + Phosphate | cytosol | 3.1.3.89 | WP_026450477.1 | -
RNDR2: Ribonucleoside-diphosphate reductase (GDP) | GDP + Reduced thioredoxin → DGDP + H2O + Oxidized thioredoxin | cytosol | 1.17.4.1 | WP_026450461.1 or WP_026450879.1 or WP_026451277.1 | -
DGK1: Deoxyguanylate kinase (dGMP:ATP) | ATP + DGMP ⇌ ADP + DGDP | cytosol | 2.7.4.8 | WP_026450992.1 | -
NDPK5: Nucleoside-diphosphate kinase (ATP:dGDP) | ATP + DGDP ⇌ ADP + DGTP | cytosol | 2.7.4.6 | WP_026449774.1 | -
NTPP1: Nucleoside triphosphate pyrophosphorylase (dgtp) | DGTP + H2O → DGMP + H+ + Diphosphate | cytosol | 3.6.1.19 | WP_026450609.1 or WP_026451616.1 | -
NTD8: 5'-nucleotidase (dGMP) | DGMP + H2O → Deoxyguanosine + Phosphate | cytosol | 3.1.3.89 | WP_026450477.1 | -
NTPTP1: Nucleoside triphosphate tripolyhydrolase | DGTP + H2O → Deoxyguanosine + Inorganic triphosphate | cytosol | 3.1.5.1 | WP_026451133.1 | -
RNDR4: Ribonucleoside-diphosphate reductase (UDP) | Reduced thioredoxin + UDP → DUDP + H2O + Oxidized thioredoxin | cytosol | 1.17.4.1 | WP_026450461.1 or WP_026450879.1 or WP_026451277.1 | -
RNTR1: Ribonucleoside triphosphate reductase  ATP | ATP + Reduced thioredoxin → DATP + H2O + Oxidized thioredoxin | cytosol | 1.17.4.2 | WP_026450330.1 | -
RNTR2: Ribonucleoside triphosphate reductase  GTP | GTP + Reduced thioredoxin → DGTP + H2O + Oxidized thioredoxin | cytosol | 1.17.4.2 | WP_026450330.1 | -

Genes: WP_026450347.1, WP_026450992.1, WP_026452132.1, WP_026452475.1, WP_026450627.1, WP_026450278.1, WP_026450920.1, WP_026452668.1, WP_026450304.1, WP_026449760.1, WP_026451096.1, WP_026452028.1, WP_026449823.1, WP_026451070.1, WP_026452430.1, WP_026452638.1, WP_084426541.1, WP_026451001.1, WP_026450368.1, WP_026451164.1, WP_026451616.1, WP_026449800.1, WP_026449774.1, WP_026450993.1, WP_026450477.1, WP_026452580.1, WP_026452540.1, WP_026450609.1, WP_026451915.1, WP_026451133.1, WP_026452436.1, WP_026452125.1, WP_026449884.1, WP_026450461.1, WP_026450879.1, WP_026451277.1, WP_026450330.1, WP_026450262.1, WP_026451252.1, WP_026450932.1, WP_026450052.1, WP_026450769.1, WP_026451584.1